Biotin biosynthesis in Candidatus Methylacidithermus pantelleriae

Class: Cofactor biosynthesis. Proteins placed by automatic annotation (unreviewed entries).

Sub-pathway: 7,8-diaminononanoate from 8-amino-7-oxononanoate (SAM route)
Step 1 of 1: adenosylmethionine--8-amino-7-oxononanoate transaminase (EC 2.6.1.62). Genes: bioA (MPNT_210004, A0A8J2BT74)
  (8S)-8-amino-7-oxononanoate + S-adenosyl-L-methionine = S-adenosyl-4-methylsulfanyl-2-oxobutanoate + (7R,8S)-7,8-diammoniononanoate [RHEA:16861]

Sub-pathway: biotin from 7,8-diaminononanoate
Step 1 of 2: dethiobiotin synthase (EC 6.3.3.3). Genes: bioD (MPNT_230013, A0A8J2BPW1)
  (7R,8S)-7,8-diammoniononanoate + CO2 + ATP = (4R,5S)-dethiobiotin + ADP + phosphate + 3 H(+) [RHEA:15805]
Step 2 of 2: biotin synthase (EC 2.8.1.6). Genes: bioB (MPNT_170020, A0A8J2BRQ9)
  (4R,5S)-dethiobiotin + (sulfur carrier)-SH + 2 reduced [2Fe-2S]-[ferredoxin] + 2 S-adenosyl-L-methionine = (sulfur carrier)-H + biotin + 2 5'-deoxyadenosine + 2 L-methionine + 2 oxidized [2Fe-2S]-[ferredoxin] [RHEA:22060]
